(R)-pantothenate biosynthesis in Corallococcus aberystwythensis

Class: Cofactor biosynthesis. Proteins placed by automatic annotation (unreviewed entries).

Sub-pathway: (R)-pantoate from 3-methyl-2-oxobutanoate
Step 1 of 2: 3-methyl-2-oxobutanoate hydroxymethyltransferase (EC 2.1.2.11). Genes: panB (D7W81_28985, A0A3A8PQH2)
  (6R)-5,10-methylene-5,6,7,8-tetrahydrofolate + 3-methyl-2-oxobutanoate + H2O = 2-dehydropantoate + (6S)-5,6,7,8-tetrahydrofolate [RHEA:11824]
Step 2 of 2: 2-dehydropantoate 2-reductase (EC 1.1.1.169). Genes: D7W81_18420 (A0A3A8Q7B3), D7W81_20555 (A0A3A8Q8E4)
  (R)-pantoate + NADP(+) = 2-dehydropantoate + NADPH + H(+) [RHEA:16233]

Sub-pathway: beta-alanine from L-aspartate
Step 1 of 1: aspartate 1-decarboxylase (EC 4.1.1.11). Genes: panD (D7W81_12805, A0A3A8QI39)
  L-aspartate + H(+) = beta-alanine + CO2 [RHEA:19497]

Sub-pathway: (R)-pantothenate from (R)-pantoate and beta-alanine
Step 1 of 1: pantoate--beta-alanine ligase (AMP-forming) (EC 6.3.2.1). Genes: panC (D7W81_28980, A0A3A8PR55)
  (R)-pantoate + beta-alanine + ATP = (R)-pantothenate + AMP + diphosphate + H(+) [RHEA:10912]
